# Propanoate metabolism - Asterias amurensis (Northern Pacific seastar)
KEGG pathway aamu00640
Organism: Asterias amurensis (Northern Pacific seastar) (Eukaryotes > Animals > other Deuterostomes > Echinoderms)
Genes are placed on KEGG's reference pathway by orthology. The organism may not use every step.
Only part of this genome's gene assignments is listed here.
Class: Metabolism > Carbohydrate metabolism

Propanoyl-CoA metabolism, propanoyl-CoA => succinyl-CoA (module M00741, complete in this genome)
(1) Propanoyl-CoA => (S)-Methylmalonyl-CoA. ATP + Propanoyl-CoA + HCO3- <=> ADP + Orthophosphate + (S)-Methylmalonyl-CoA (R01859, EC 6.4.1.3). Catalysed by propionyl-CoA carboxylase alpha subunit: 139945056; propionyl-CoA carboxylase beta subunit: 139944871.
(2) (S)-Methylmalonyl-CoA <=> (R)-Methylmalonyl-CoA. (R)-Methylmalonyl-CoA <=> (S)-Methylmalonyl-CoA (R02765, EC 5.1.99.1). Catalysed by methylmalonyl-CoA/ethylmalonyl-CoA epimerase: 139942204.
(3) (R)-Methylmalonyl-CoA <=> Succinyl-CoA (R00833, EC 5.4.99.2). Catalysed by methylmalonyl-CoA mutase: 139948921.

Malonate semialdehyde pathway, propanoyl-CoA => acetyl-CoA (module M00013, partly present)
(1) Propanoyl-CoA <=> Propenoyl-CoA. Electron-transferring flavoprotein + Propanoyl-CoA <=> Reduced electron-transferring flavoprotein + Propenoyl-CoA (R04432, EC 1.3.8.1). Catalysed by butyryl-CoA dehydrogenase: 139938410. Alternatively: Propanoyl-CoA + Oxygen <=> Propenoyl-CoA + Hydrogen peroxide (R12356, EC 1.3.3.6). Catalysed by acyl-CoA oxidase: 139949859.
(2) Propenoyl-CoA <=> 3-Hydroxypropionyl-CoA. 3-Hydroxypropionyl-CoA <=> Propenoyl-CoA + H2O (R03045, EC 4.2.1.17). Catalysed by enoyl-CoA hydratase: 139944228; enoyl-CoA hydratase / 3-hydroxyacyl-CoA dehydrogenase / 3,2-trans-enoyl-CoA isomerase: 139949278; enoyl-CoA hydratase / long-chain 3-hydroxyacyl-CoA dehydrogenase: 139952214.
(3) 3-Hydroxypropionyl-CoA => 3-Hydroxypropanoate. 3-Hydroxypropanoate + CoA <=> 3-Hydroxypropionyl-CoA + H2O (R03158, EC 3.1.2.4). Catalysed by 3-hydroxyisobutyryl-CoA hydrolase: 139936985.
(4) 3-Hydroxypropanoate <=> 3-Oxopropanoate. Reaction R01608.
(5) 3-Oxopropanoate => Acetyl-CoA. 3-Oxopropanoate + CoA + NAD+ <=> Acetyl-CoA + CO2 + NADH + H+ (R00705, EC 1.2.1.18, 1.2.1.27). Catalysed by malonate-semialdehyde dehydrogenase (acetylating) / methylmalonate-semialdehyde dehydrogenase: 139946647. Alternatively: 3-Oxopropanoate + CoA + NADP+ <=> Acetyl-CoA + CO2 + NADPH + H+ (R00706, EC 1.2.1.18). Catalysed by malonate-semialdehyde dehydrogenase (acetylating) / methylmalonate-semialdehyde dehydrogenase: 139946647.

Further reactions
- Propanoyl-CoA <=> Propionyladenylate. Propionyladenylate + CoA <=> AMP + Propanoyl-CoA (R00926, EC 6.2.1.17). Catalysed by propionyl-CoA synthetase: 139953654.
- Propionyladenylate <=> Propanoate. ATP + Propanoate <=> Diphosphate + Propionyladenylate (R01354, EC 6.2.1.17). Catalysed by propionyl-CoA synthetase: 139953654.
- Thiamin diphosphate + 2-Oxobutanoate => 2-(alpha-Hydroxypropyl)thiamine diphosphate. 2-Oxobutanoate + Thiamin diphosphate <=> 2-(alpha-Hydroxypropyl)thiamine diphosphate + CO2 (R10996, EC 1.2.4.4). Catalysed by 2-oxoisovalerate dehydrogenase E1 component subunit alpha: 139945965; 2-oxoisovalerate dehydrogenase E1 component subunit beta: 139947064.
- 2-(alpha-Hydroxypropyl)thiamine diphosphate + Enzyme N6-(lipoyl)lysine <=> Enzyme N6-(S-propyldihydrolipoyl)lysine + Thiamin diphosphate (R10997, EC 1.2.4.4). Catalysed by 2-oxoisovalerate dehydrogenase E1 component subunit alpha: 139945965; 2-oxoisovalerate dehydrogenase E1 component subunit beta: 139947064.
- Enzyme N6-(S-propyldihydrolipoyl)lysine => Enzyme N6-(dihydrolipoyl)lysine + Propanoyl-CoA. Propanoyl-CoA + Enzyme N6-(dihydrolipoyl)lysine <=> CoA + Enzyme N6-(S-propyldihydrolipoyl)lysine (R10998, EC 2.3.1.168). Catalysed by 2-oxoisovalerate dehydrogenase E2 component (dihydrolipoyl transacylase): 139946348.
- Enzyme N6-(dihydrolipoyl)lysine => Enzyme N6-(lipoyl)lysine. Enzyme N6-(dihydrolipoyl)lysine + NAD+ <=> Enzyme N6-(lipoyl)lysine + NADH + H+ (R07618, EC 1.8.1.4). Catalysed by dihydrolipoyl dehydrogenase: 139951567.
- beta-Alanine <=> 3-Oxopropanoate. beta-Alanine + 2-Oxoglutarate <=> 3-Oxopropanoate + L-Glutamate (R00908, EC 2.6.1.19). Catalysed by 4-aminobutyrate aminotransferase / (S)-3-amino-2-methylpropionate transaminase: 139944452.
- Acetyl-CoA => Malonyl-CoA. ATP + Acetyl-CoA + HCO3- <=> ADP + Orthophosphate + Malonyl-CoA (R00742, EC 6.4.1.2). Catalysed by acetyl-CoA carboxylase / biotin carboxylase 1: 139954219.
- Malonyl-CoA => Acetyl-CoA. Malonyl-CoA <=> Acetyl-CoA + CO2 (R00233, EC 4.1.1.9). Catalysed by malonyl-CoA decarboxylase: 139947020.
- (S)-Methylmalonyl-CoA => Propanoyl-CoA. (S)-Methylmalonyl-CoA <=> Propanoyl-CoA + CO2 (R00923, EC 4.1.1.-). Catalysed by ethylmalonyl-CoA/methylmalonyl-CoA decarboxylase: 139952203.
- (S)-Methylmalonate semialdehyde => Propanoyl-CoA. (S)-Methylmalonate semialdehyde + CoA + NAD+ <=> Propanoyl-CoA + CO2 + NADH + H+ (R00935, EC 1.2.1.27). Catalysed by malonate-semialdehyde dehydrogenase (acetylating) / methylmalonate-semialdehyde dehydrogenase: 139946647.
- Succinate <=> Succinyl-CoA. GTP + Succinate + CoA <=> GDP + Orthophosphate + Succinyl-CoA (R00432, EC 6.2.1.4). Catalysed by succinyl-CoA synthetase alpha subunit: 139940934.
- 2-Hydroxybutanoic acid <=> 2-Oxobutanoate. 2-Hydroxybutanoic acid + NAD+ <=> 2-Oxobutanoate + NADH + H+ (R01000, EC 1.1.1.27). Catalysed by L-lactate dehydrogenase: 139943874.

Modules complete in this genome
- Propanoyl-CoA metabolism, propanoyl-CoA => succinyl-CoA (M00741)
